Organism: Nocardiopsis sinuspersici. Proteins placed by automatic annotation (unreviewed entries).

Sub-pathway: L-ectoine from L-aspartate 4-semialdehyde
Step 1 of 3: diaminobutyrate--2-oxoglutarate transaminase (EC 2.6.1.76). Genes: NOSIN_25665 (A0A1V3C7Y6)
  L-2,4-diaminobutanoate + 2-oxoglutarate = L-aspartate 4-semialdehyde + L-glutamate [RHEA:11160]
Step 2 of 3: diaminobutyrate acetyltransferase (EC 2.3.1.178). Genes: ectA (NOSIN_25660, A0A1V3C9V1)
  L-2,4-diaminobutanoate + acetyl-CoA = (2S)-4-acetamido-2-aminobutanoate + CoA + H(+) [RHEA:16901]
Step 3 of 3: ectoine synthase (EC 4.2.1.108). Genes: ectC (NOSIN_25670, A0A1V3C7Q9)
  (2S)-4-acetamido-2-aminobutanoate = L-ectoine + H2O [RHEA:17281]

Pathway: ectoine biosynthesis (amine and polyamine biosynthesis) in Nocardiopsis sinuspersici.
